L-asparagine biosynthesis in Clostridium colicanis DSM 13634

Class: Amino-acid biosynthesis. Proteins placed by automatic annotation (unreviewed entries).

Sub-pathway: L-asparagine from L-aspartate (ammonia route)
Step 1 of 1: aspartate--ammonia ligase (EC 6.3.1.1). Genes: asnA (CLCOL_19830, A0A151ALJ2)
  L-aspartate + NH4(+) + ATP = L-asparagine + AMP + diphosphate + H(+) [RHEA:11372]
